# ERF15 targets

Organism: Arabidopsis thaliana
Source: PlantRegMap

Targets with a motif in open or footprinted chromatin (1561):
AT1G01448, AT5G18661, UCH1, FRO3, AT3G19740, MC8, AT5G36280, AT4G19150, AT5G20740, GRP23, AT4G15730, XXT4, AT1G06730, AT4G12010, OTP51, AT2G45315, AT1G03540, AT5G62950, ARP5, AT5G57345, EMB3129, AT2G27480, AT1G19960, AK-LYS1, FPA,
RANGAP1, GLCAK, AT5G01670, SUVH3, GTG1, AT1G29680, EMB2762, AT3G60300, LHB1B1, AT3G03610, AGT2, AT5G18200, AT5G15300, AT4G23885, AT1G68440, AT1G79520, P5CS1, TIM13, EXP3, MORF6, IAR1, SS4, NF-YB11, AT3G01820, AT1G65080,
2-Cys Prx B, AT5G42570, AT1G57720, GRF6, AT3G49100, HDA15, AT3G45740, PAP15, AT5G66860, PRA1.B2, ETP1, HMGB2, EMB25, AT4G25390, MAPR3, AT5G13470, ENODL7, AT5G65120, MCM8, SVL1, AT4G33355, AT2G44730, SR34, AT5G19950, FER3,
AT1G07840, DTA4, AT2G23321, SPR1, AT1G33415, NTL8, emb2737, AT5G02950, AT1G12150, SKIP2, AT2G21700, AT2G41830, AT1G08400, AT1G01930, NDP1, AT5G17847, RPN12a, AT5G10695, AT2G22400, AT4G18465, AT1G06200, AT3G06270, AT4G16915, AT5G18040, RCY1,
IPP2, AIRP2, AT4G21720, AT3G01316, GPT2, MED6, AT5G14850, AT3G03020, AT5G23535, PSAH2, AT2G39020, AT1G06720, Cand6, AT2G44420, AT3G62422, AT5G05450, CRK24, AT2G43720, AT5G55220, AT2G44660, cICDH, AT1G16570, AT4G14840, AT2G17030, FRA1,
AT1G75810, AT1G76230, AT1G19485, AT5G04810, AT4G18580, EMB1687, AT1G17520, AT1G03740, AT2G03470, AT5G27970, RPSAb, AT5G11960, AT2G42720, AT3G14120, PRS3, RLP51, AT2G04520, AT5G58020, AT5G06120, AT2G19680, AT1G71140, AT5G41650, AT4G10740, AT5G14730, FMO GS-OX5,
Fes1C, AT3G13225, NOF1, AT5G48530, AT5G16220, AT4G19010, EXO70D3, AT5G06360, AT4G39150, AT2G19630, AT5G59945, AT1G60505, RAP2.9, SK21, TLP11, AT2G35040, BIOF, PDIL5-1, AT1G71850, GIF3, AT5G22730, VRN5, AT5G14030, CFIM-25, IMD1,
AT1G28940, RIN1, CER7, AT5G53440, BAG4, AT3G49410, AT3G58020, AT5G27460, AT1G68140, AT5G42770, AT5G65615, MGT7, AT3G06520, AT3G44190, AT5G07140, ISPF, ASN3, NMNAT, AT4G22760, AT1G06002, MIR414, AT2G21720, LHCB2.1, AT2G23070, AT2G37310,
AT3G58110, AT3G13500, AT5G65400, AT2G30550, ASHH1, AT4G03460, TOP3A, AT1G43245, BIO2, STR16, AT1G03150, AT4G28005, AT3G50800, AT3G02190, TAFII21, AT5G11330, AT3G49910, AT1G55090, AT5G67170, AT5G41612, AT4G25719, AT4G02200, AT5G28262, AT1G27090, ATL63,
SAR3, AT1G67792, DAU2, AT1G31410, TSA1, ARV1, AT3G04854, AT5G50460, SHOT1, AT3G23750, AT4G18230, AT2G43760, AT5G44710, MSRA5, BZIP25, AT2G44198, PSB28, ELF7, LOG4, RPS15AD, AT3G04160, TERT, UCNL, ABCA2, EMB93,
GFA2, NOXY38, AT3G28720, FLA13, AT5G54940, OTLD1, AT1G21770, UTR1, PIMT2, NIG, AT1G44920, E1 ALPHA, AT3G48490, AT1G59885, AT1G31835, AT1G03180, AT5G19930, AT3G19630, AT3G06470, AT4G25680, AT4G19390, AT1G11125, AT3G29305, SULA, AT5G57890,
WRKY19, GLU2, OVA1, TAFII15, AT3G61160, AT2G17020, AT2G36053, AT2G22360, AT4G14310, CHX9, OTP43, SKIP5, AT1G78265, AT5G01350, BLOS1, AT3G12880, AT3G56020, AT3G15010, AT3G54250, AT5G20790, AT5G61412, LWD2, NTRA, AT3G13740, IMD3,
AT2G43370, IMPL1, AT4G29410, AT5G45700, CSP3, AQI, AGP17, AT5G58370, NRAMP1, AT1G48580, AT5G07890, AT5G01710, AT3G47570, AT4G02940, AT2G42240, AT5G58480, AT3G09680, AT3G11800, PFK2, AT5G06350, AT1G03650, ORC2, AT1G25275, AT3G01313, AT5G17660,
AGL30, AT2G46160, AT5G16590, AT1G23070, DBR1, UMAMIT38, GDI1, RPS2, AT3G07215, AT3G59068, AT1G08845, MIR823, ERF10, AT1G03687, AT3G62710, AT2G19280, AT1G62970, LPD1, AT3G57570, PGSIP6, CLE43, AT2G17630, AT5G08420, MIR165a, XRN3,
AT1G23970, AT1G72090, AT3G02200, UDG4, AT2G44255, AT3G61105, AT2G06000, SIB1, PRA1.G1, PHB2, NAC019, AT4G01023, AT1G48200, AT2G43235, AT3G18620, AT4G36000, AT5G63000, SNX2b, KDTA, AT1G17350, AT5G24130, AT3G54000, AT3G27865, AT1G71350, RAE1,
AT5G38220, AT1G12160, AT2G29679, ORA59, AT5G40530, AT5G16860, NUDX25, AT4G17085, AT2G48100, scpl50, U2A', AT3G54625, ESP1, AT1G49610, SIGC, AT3G18190, ACD11, AT3G24068, AT1G79210, AT3G02790, AT1G07170, RARE1, ATMRK1, AT5G44450, AT5G47090,
SD3, AT1G69070, AT5G56140, AT3G02650, AT4G15030, AT4G13110, AT3G02080, AT5G15700, AT1G74060, AT1G11640, PP2A, AT5G09655, VAMP711, ATKRS-1, AT5G03100, RAD54, AT3G07030, EDA12, CPK5, CXE13, AT3G62050, AT1G53325, AT5G14970, AT2G40020, DMS11,
AT3G01380, AT2G31018, WTF9, AT2G36770, RPS28, AT2G44090, AT5G15175, ENO1, AT4G29560, AT1G27435, PAT1, SOS5, AT5G49040, AT2G32415, AT3G27770, LBD11, AT2G20920, AT4G04614, AT-HF, AT1G27470, AT5G65445, AT3G02420, AT5G27390, DL1E, LBA1,
AT5G07135, CDT1, PRHA, AT3G13275, AT1G27480, AT4G26480, AT3G21295, AT4G01400, AT4G39360, FTRA2, SOS4, AT1G75335, AMK2, AT5G17000, DRM2, ADR1-L2, AT2G41650, AT3G62620, AT5G56460, AT4G30990, AT2G14460, NAGK, AT3G49796, AT1G11710, AT3G04350,
WPP1, SETH3, AT1G34150, AT1G30475, AT1G15125, AT4G21300, AT2G14255, IRX9-L, FER4, AT2G39975, AT1G44770, AT1G78840, AT1G16740, AT5G55620, SECE1, AT1G22882, AT1G65070, AT2G37510, AT3G04850, AT3G45638, SMO2-2, SCRL7, AT1G69300, AT5G24450, AT5G56940,
AT1G53760, AT4G23930, AT1G14640, CAB1, AT3G03100, AT2G19270, AT1G30800, AT1G55820, BSK4, RPS14, UGT85A4, AT3G26920, AT1G35830, AT2G28920, AT4G13720, AT1G18560, AT3G50790, AT2G23520, AT1G14780, AT1G20420, AT2G43120, CNGC6, AT2G21860, AT1G07160, AT2G44200,
CYP71B21, AT5G50230, AT5G40670, AT5G63080, AT3G29310, RAD23C, emb2734, NBP35, MPK3, AT1G30890, AT1G79020, AAE18, CPK30, MAML-4, AT1G48550, AT2G39805, ABCB29, AT1G15180, AT1G56140, AT1G48460, LFR, RS27A, AT1G63110, FLA8, AT3G14920,
SWI3B, AT5G25080, UBP7, PRMT3, REV3, AT2G40760, AT5G57070, AT4G27050, AT3G50880, GLR5, ABCB7, AT5G48835, AT5G41265, CINV1, AT2G01810, AT3G51320, CLV1, AT4G37380, GAF1, TSC10B, AT5G03350, AT5G21960, AT5G62580, ERO2, AT3G25660,
AFP2, AT1G52750, SDG14, NSN1, AT1G32630, AT2G46900, AT5G18800, AT5G38990, AT4G29415, GHS1, AT1G78790, AT1G02960, FUS5, STN8, AT3G62370, AT4G09580, GEM, AT5G41640, AT5G08415, AT1G48210, FHA2, AT3G55160, AT2G40430, ULT1, RS2Z32,
AT1G66900, AT4G40050, AT5G11340, CAT5, MED9, AT2G20280, HSFA3, AT4G38225, NIC2, AT5G32450, G6PD5, AT3G58450, AT4G11355, AT3G58600, AT3G50140, AT1G26470, NTRC, AT5G24650, AT5G59850, AT1G75200, AT1G68568, HTB11, AT3G62810, AT2G25640, AT2G21290,
AT1G16430, AT1G33290, INO80, HVA22K, KCS4, PUB22, AT3G09500, AT3G63390, AT5G43245, AT5G04047, AT4G25070, MIR777, AT5G05550, NRPA2, AT1G23850, AT1G55625, AT3G61260, PIRL2, Cand1, ASG3, AT3G62360, AT3G60960, AT3G11470, CUL1, LCL1,
AT5G61880, FRI, UGT71C3, AT5G18210, AT5G61170, NF-YA6, AT2G44195, AT3G61080, AT1G07830, RUS6, AT3G02760, AT3G61100, HB20, Lhca6, AT5G49900, AT1G15825, AT1G15175, TIC21, AER, ECR1, AT1G48640, ABR1, AT1G31150, AT1G48950, AT3G56120,
BGAL14, MTP11, AT4G39838, GAUT3, HUB2, NAF1, AT3G55780, AT5G27990, AT5G26180, AT2G20870, AT1G31840, maMYB, RIE1, AT5G06670, XDH2, AT3G27500, RALF23, AT1G01100, AT5G48040, RLP16, AT2G24395, AT1G44960, AT5G26680, AT1G64680, AT1G20410,
LHCB4.2, AT2G43800, DIM1A, AT2G41190, AT2G23118, AT3G58140, AT1G48315, FtsHi1, FBS4, AT2G22530, FLOT1, ACR11, CLUB, AT5G48830, AT1G16630, OGG1, AT1G74456, NRAMP6, CIPK9, AT5G02450, FAMT, MYC3, AT1G01940, AT5G10625, AT1G08390,
AT2G28050, AT1G69000, EIF2, RABA2c, AT2G02400, AT1G76590, HON4, AT2G19730, EXO70D2, AT3G15260, AT3G51180, AT2G20635, AT4G00895, AT1G02160, AT1G73885, LEJ1, AT4G19985, ABCI20, AT1G48230, ORP1A, AT2G42650, AT5G02815, AT5G24879, SK20, AT3G48800,
AT2G21690, AT3G12835, AT1G28815, LCBK1, AT5G13760, AT5G19960, AT4G21580, PLS, AT2G35050, AT2G42920, GSTU13, MYB31, GPAT6, CSR1, AT2G05812, HAM2, CDPK6, PLC2, AT1G28760, AT3G24506, RMA3, AT3G08520, NUC, AT5G64400, AT1G30090,
AT5G18790, AT3G59640, SDN2, AT4G26120, WRKY15, ABCG32, PSAO, SLO1, AT5G01910, REV7, AT1G12800, AT2G26810, NFXL2, UCC2, APC7, AT5G58410, AT5G19050, RHL2, OCT3, AT2G43090, EXO84B, UNE2, COL4, AT4G01860, AT1G20060,
CYCP4;1, RTFL12, ADNT1, LBD4, MED22B, AT5G17360, AT2G45685, AT4G39600, RPL23AA, TOM20-2, TAF12, AT1G56130, AT1G26160, CIPK7, RPS10B, CML37, SIR, AT5G11490, AT1G77940, CKB2, AT5G11430, AT2G32315, AT5G10400, SWI3C, EMP1,
AT1G78990, AT2G43460, AT4G00990, AT5G40520, EDA6, AT2G25740, HY5, AT3G18230, LGT9, SYP121, AT1G05350, AT1G29320, AT2G44040, AT3G09720, CAT9, AT3G05570, AT2G04540, AT1G54680, AT3G22100, RAP2.7, AT2G30362, AT1G51580, AT3G15356, AT3G17250, AT1G53780,
AT1G21200, RBP45A, AT1G54310, AT5G35100, PUM1, emb2411, AT3G04600, AT1G24350, ALMT9, RH1, AT3G13175, AT1G01453, PUX5, AT2G36430, AT3G05220, AT3G03010, AT1G67160, AT1G01730, AT3G63400, IDH-V, WYR, AT3G48460, ATOEP16-2, CHR18, AT3G45040,
AT5G24880, PP2-A15, EX2, AT1G68770, LUL2, AT3G54750, FLA2, AT1G14990, AT2G44525, AT5G45490, NIT4, AT5G24593, AT1G14060, UKL3, AT4G29700, AT4G23103, CRF6, AT1G09110, AT4G28010, AT1G27400, NF-YC11, ASHR2, HMGB5, AT3G25210, AT5G53070,
AT5G05795, AT1G41875, FBA4, ATSIK, AT1G02890, AT1G61540, LYK5, CRF1, AT1G12244, AT3G62200, EMB1303, RPL24, AT3G09890, AT1G12020, PUB23, AT4G14805, AT1G19380, AT1G21000, AT3G10030, SYP42, RAB1C, AT4G15955, AT3G15290, AT5G47030, IRX14-L,
RIPK, PRMT1A, AT4G15830, DAA1, AT5G01712, AT4G27090, AT3G47560, ALIS1, ASA1, PDCB5, RHB1A, AT1G22860, AT4G31200, AT3G44830, AT3G07055, ABCG43, AT4G18460, AT5G58490, ORTHL, AT5G60963, ABCE1, HCEF1, PAB2, AKR2, RPI2,
RHA1B, UMAMIT40, AT5G09390, PGY1, NDPK2, AT3G09410, AT5G63440, RPL27AB, AT5G41270, AT1G51550, THY-2, AT2G33140, PRA1.F4, BAS1, AT3G63290, EYE, ANT1, PCB2, AT2G28600, AT5G08110, AT5G55580, AT2G05760, AT4G03175, AT2G44735, AT3G14075,
STV1, PK1, AT3G50230, AT4G33905, AT3G12870, RPB5E, AT2G34970, AT1G33250, DRT102, AT5G27470, AT1G44780, TTN5, AT4G14145, AT5G54860, AT1G01890, AT4G14820, AT1G51310, AT5G65880, AT5G19025, SAR1, TDP1, MGP3, AT5G04885, BIO1, AT1G56180,
AT3G11100, AT3G26147, BETA-OHASE 1, ROS3, CYCP1;1, AT2G42230, AT4G05460, NRPC2, AT1G77370, AT1G07990, AT5G01940, AT1G02040, BPM4, AT2G38480, AT1G20065, AT1G51380, VHP2;2, SK2, AT2G40085, AT2G20330, AT5G47455, AT5G15870, BAG6, CSLE1, PP2-B1,
AT1G26660, AT1G62181, NHL8, HIT3, AT1G18540, EMB3143, AT3G16750, PPa4, TIM23-1, AT4G13710, GDAP1, AT1G54670, OTC, KMS2, HIT1, GIP1, AT1G64583, AT2G31725, AT3G15280, AT3G21790, AT5G18920, AT4G27870, AT3G01800, AT2G20784, mtLPD2,
AT1G18680, LSM3A, ATS1, TBL1, LINC3, UPL1, SYN1, AT5G24500, FRL1, AT4G23330, AT2G32320, AT1G76728, CLE40, ty2, LBD41, FRS1, AT3G13223, CDF1, AT2G19920, AT4G40065, AT-IE, AT3G42630, HSC70-1, AT4G31810, EIF3E,
AT1G08710, AT1G72570, AT1G07820, PEP, AT3G24190, AT1G51370, AT4G26730, AT1G53330, AT4G00893, AT1G70220, FZF, RABC2A, AT5G22280, AT5G44090, NDL1, MEF29, AT3G26630, AT4G13180, AT1G04945, AT1G16445, AT5G19300, AT1G31870, DET3, WRKY45, AT3G58660,
TAF15b, AT3G23940, AT2G45290, AT5G62840, AT1G79260, AT3G24040, PD1, LSMT-L, AT1G11630, MEE15, AT2G03320, BZIP53, AT1G23465, AT5G02280, AT1G72130, AT2G44860, AT5G65575, AT3G07760, RPL24A, AT4G01865, AT1G63350, E12A11, SNRK2.3, emb1513, AT1G67170,
RPT5B, ATG10, AT1G04910, PUB24, CIPK4, AT4G18205, ATSUV3, AT1G73940, ZYP1b, CPB, AT4G14920, AT1G70150, AT2G28790, AT5G59070, AT2G17360, NAC004, AT4G20030, AT4G35730, PNM1, AT4G25710, AT3G47630, AT5G66540, NADP-ME2, AT3G44010, LSM1B,
AT5G46030, AT5G11480, AT4G36550, CaS, ARR9, AT1G16650, AT3G06480, AT1G67300, AT5G63010, AT1G23280, AT5G25757, AT4G32960, MEE4, AT1G34360, AT1G02740, AT1G75210, AT3G01930, AT1G02750, SMO1-2, NDB2, AT1G10720, AT5G05965, AT3G25430, AT1G51650, AGD6,
UMAMIT42, FHIT, AT5G63520, AT3G61790, AT2G25800, AT5G66080, AT1G47340, AT1G73710, AT2G24360, AT3G03160, AT5G09540, AT5G57567, CSDP1, AT5G12190, AT4G02820, AT3G13277, AT1G43860, smB, AT4G33467, AT5G26731, NHL25, ATGRIP, YLMG2, AT4G34910, AT3G61010,
AT1G70620, ATZW10, AT1G32620, AT5G62930, SOX, AT4G10750, LTPG1, IMD2, AT2G36130, AT2G37320, CH1, Mik, DI21, VIP3, HO4, AT5G22340, AT4G00585, AT1G50410, Y14, AT5G16235, ACC1, AT5G66240, IMS1, emb2742, AT2G16800,
AT3G07300, AT2G44770, emb1688, SDG20, ELP2, LSF1, AT1G52550, AT1G56080, AT3G47910, SIP2, AT5G38650, UGD1, AT3G09430, AT3G60320, AT3G57460, CESA2, AT2G02440, AT1G24360, DEG15, AT5G14600, UP6, AT1G22320, AT3G16990, DIT2.1, AGL26,
SDH2-3, Tic20-I, AT1G21350, AT1G77480, AT1G02816, AT3G13700, AT3G57440, AT3G05350, RBP45B, AT2G37555, AT5G51110, ELO3, PAR2, AT4G17070, AT2G42450, CYCA1;2, WRKY26, THO5, AT3G44430, RLK, AT4G17760, AT5G02870, AT1G78915, AT5G53850, HY2,
AT5G05330, AT5G09380, AT3G04890, PRA1.E, EMB2752, AT1G14810, PIPK11, c-NAD-MDH1, PnsB1, AT5G38520, AT3G22980, AT1G05840, AT1G08410, AT2G37362, ATL43, AT5G01175, AT4G28020, AT3G47610, AT5G59060, AT5G23700, AT5G47930, PGPS2, AT3G57630, PUB49, AT5G55855,
PGSIP2, RAN3, AT1G56085, AT2G23390, AT5G57080, FIP2, AT3G24070, AT5G04520, AT4G28180, AT5G48240, EMB1789, AT1G61770, ALA1, CIPK17, AT4G35380, AT1G27520, AT2G25520, AT3G52860, AT5G25754, AT1G06210, MYB122, AT5G06280, AT1G03140, SDHAF2, AT4G08580,
AT1G20490, AT3G26700, ABO5, CFM2, AT3G24860, AT1G56220, AT3G19360, AT3G52130, AT4G00305, EIP9, AT1G49170, THM1, AT2G03380, ARP6, AT3G23620, RS31a, SPHK2, FP6, MEE50, AT3G19508, JAZ8, MIR848, AT3G09630, AT2G17705, AT2G46230,
AT1G20480, AT1G57850, PQL3, mtACP2, AT5G02220, PFK6, GLX1, PP2-A7, ATXR2, AT1G62422, CMT2, AT2G45530, AT1G20691, AT4G25210, AT3G46450, AT1G05280, LOH1, AT2G40095, AT5G19940, AT3G07530, AT1G71740, GCH, AT1G50510, FDM3, AT2G20060,
AT5G48200, AT1G02620, AT5G17670, AT3G09580, AT5G03490, PABN1, RAD23A, AT1G08592, RRG, AT3G60980, AT1G31760, AT1G31730, AT1G34315, PRT1, AT4G27100, APR2, FHY1, AT3G51250, AT1G32610, AT3G56830, AT4G26555, AT4G16510, RLP50, AT1G70590, PTP1,
SPL2, AT5G63085, FLA16, PDE338, AT3G51325, AT3G52960, IRX14, HDA08, PDE320, AT1G01725, AT3G01790, ABCG42, AT5G03870, AT1G01830, NRPB2, PEX19-2, AT5G49840, CCC1, UBP17, AT1G73875, CPSF73-II, AT3G03150, AT1G25682, AT3G01920, AT5G52380,
AT1G32530, AT1G15350, AT1G52220, AT3G06150, PAO1, AT5G42950, PEX4, AT1G53785, AT5G52070, PPR40, AT3G22180, AT3G53890, AT3G51265, AT2G40010, PLA-I{beta]2, AT5G40660, AT2G01640, AT1G34300, AT1G72100, AT1G17665, AT2G46420, RPS6, AT3G26580, AT2G39000, AT2G33180,
AT3G04780, AT1G17330, HEN2, STK, AT1G48560, LPPbeta, CKA1, AT3G29330, CBL3, NF-YC1, AT3G16760, AT1G60080, AT3G56270, EMB3147, AT3G12260, AT1G55630, AT5G57290, AT1G16790, AT5G04670, AT3G56840, AT5G65207, AT3G05250, AT1G16000, AT4G38540, AMT1;1,
AT5G25070, FES1, AUG2, GDPD5, AT4G13500, AT3G48810, AT1G50380, AT3G51270, AT3G20650, AT2G33840, AT2G43140, AT1G06840, AT1G11220, GLN1.3, emb1974, AT2G17033, GBF2, UBC32, AT2G31140, AT1G79220, AT2G35795, AT1G71900, AT4G18590, AT1G48450, AT1G60525,
AT4G16900, HVA22H, MEF19, AT3G09750, AT5G14011, TPPH, AT2G43690, APPR6, AT1G65950, RIBA2, AT3G25716, AT5G67220, AT5G25752, AT1G18900, AT3G45050, AT2G20790, BEH4, BMY2, AT3G09730, DRB4, cpHsc70-2, MEE12, ICDH, AT3G15351, rps15ab,
CKA3, SUS3, ADR1-L1, AT2G18400, PEX11E, TEX1, PRORP2, AT5G16420, E2F3, AT5G19900, AT2G18410, COS1, AT5G04050, EDA9, MLH1, AT3G55960, BGLU46, LCV1, AT3G13440, AT4G10800, AT1G74330, AT4G33060, AT2G41760, AT1G05720, AT1G71730,
FEI1, AT4G12005, ADC1, AT5G58450, AT3G51980, AT2G27505, HVA22B, DBP1, LACS6, AT1G79075, PHT3;2

Transcription factor gene: AT2G31230
